A KEGG organism pathway
Organism: Cyclobacterium marinum (Prokaryotes > Bacteria > Bacteroidota > Cyclobacterium)
Projected from a reference pathway through KEGG orthologs, so not all of it need apply to this organism.

Genes
Cycma_2179: DNA mismatch repair protein mutS [K03555]
Cycma_0929: MutS2 protein [K07456]
Cycma_2511: DNA mismatch repair protein mutL [K03572]
Cycma_2561: UvrD/REP helicase [K03657; EC 5.6.2.4]
Cycma_4355: exodeoxyribonuclease VII, large subunit [K03601; EC 3.1.11.6]
Cycma_4356: Exonuclease VII small subunit [K03602; EC 3.1.11.6]
Cycma_1083: single-stranded-DNA-specific exonuclease RecJ [K07462; EC 3.1.-.-]
Cycma_0699: single-strand binding protein [K03111]
Cycma_1755: single-strand binding protein [K03111]
Cycma_2050: DNA polymerase III, alpha subunit [K02337; EC 2.7.7.7]
Cycma_0652: DNA polymerase III, beta subunit [K02338; EC 2.7.7.7]
Cycma_4266: DNA polymerase III, delta subunit [K02340; EC 2.7.7.7]
Cycma_0801: DNA polymerase III gamma/tau subunit [K02341; EC 2.7.7.7]
Cycma_0330: Exonuclease RNase T and DNA polymerase III [K02342; EC 2.7.7.7]
Cycma_1579: Exonuclease RNase T and DNA polymerase III [K02342; EC 2.7.7.7]
Cycma_3567: DNA polymerase III, epsilon subunit [K02342; EC 2.7.7.7]
Cycma_4357: DNA ligase [K01972; EC 6.5.1.2]
Cycma_3993: D12 class N6 adenine-specific DNA methyltransferase [K06223; EC 2.1.1.72]

Name of this pathway: Mismatch repair - Cyclobacterium marinum
KEGG pathway cmr03430
Class: Genetic Information Processing > Replication and repair

DNA mismatch repair (MMR) is a highly conserved biological pathway that plays a key role in maintaining genomic stability. MMR corrects DNA mismatches generated during DNA replication, thereby preventing mutations from becoming permanent in dividing cells. MMR also suppresses homologous recombination and was recently shown to play a role in DNA damage signaling. Defects in MMR are associated with genome-wide instability, predisposition to certain types of cancer including HNPCC, resistance to certain chemotherapeutic agents, and abnormalities in meiosis and sterility in mammalian systems. The Escherichia coli MMR pathway has been extensively studied and is well characterized. In E. coli, the mismatch-activated MutS-MutL-ATP complex licenses MutH to incise the nearest unmethylated GATC sequence. UvrD and an exonuclease generate a gap. This gap is filled by pol III and DNA ligase. The GATC sites are then methylated by Dam. Several human MMR proteins have been identified based on their homology to E. coli MMR proteins. These include human homologs of MutS and MutL. Although E. coli MutS and MutL proteins are homodimers, human MutS and MutL homologs are heterodimers. The role of hemimethylated dGATC sites as a signal for strand discrimination is not conserved from E. coli to human. Human MMR is presumed to be nick-directed in vivo, and is thought to discriminate daughter and template strands using a strand-specific nick.
